Pathway: Glycolysis / Gluconeogenesis - Aquirufa lenticrescens
KEGG pathway alen00010
Organism: Aquirufa lenticrescens (Prokaryotes > Bacteria > Bacteroidota > Aquirufa)
Projected from a reference pathway through KEGG orthologs, so not all of it need apply to this organism.
Class: Metabolism > Carbohydrate metabolism

[Glycolysis (Embden-Meyerhof pathway), glucose => pyruvate (module M00001, complete in this genome)]
Step 1: alpha-D-Glucose => alpha-D-Glucose 6-phosphate. ATP + alpha-D-Glucose <=> ADP + alpha-D-Glucose 6-phosphate (R01786, EC 2.7.1.2). Catalysed by glucokinase: G9X62_03605.
Step 2: alpha-D-Glucose 6-phosphate <=> D-Fructose 6-phosphate (R13199, EC 5.3.1.9). Catalysed by glucose-6-phosphate isomerase: pgi (G9X62_10665).
Step 3: D-Fructose 6-phosphate => D-Fructose 1,6-bisphosphate. ATP + D-Fructose 6-phosphate <=> ADP + D-Fructose 1,6-bisphosphate (R00756, EC 2.7.1.11). Catalysed by 6-phosphofructokinase 1: pfkA (G9X62_10950).
Step 4: D-Fructose 1,6-bisphosphate <=> Glycerone phosphate + D-Glyceraldehyde 3-phosphate (R01068, EC 4.1.2.13). Catalysed by fructose-bisphosphate aldolase, class II: fbaA (G9X62_04610).
Step 5: Glycerone phosphate <=> D-Glyceraldehyde 3-phosphate. D-Glyceraldehyde 3-phosphate <=> Glycerone phosphate (R01015, EC 5.3.1.1). Catalysed by triosephosphate isomerase (TIM): G9X62_04960.
Step 6: D-Glyceraldehyde 3-phosphate <=> 3-Phospho-D-glyceroyl phosphate. D-Glyceraldehyde 3-phosphate + Orthophosphate + NAD+ <=> 3-Phospho-D-glyceroyl phosphate + NADH + H+ (R01061, EC 1.2.1.12). Catalysed by glyceraldehyde 3-phosphate dehydrogenase (phosphorylating): gap (G9X62_09560).
Step 7: 3-Phospho-D-glyceroyl phosphate <=> 3-Phospho-D-glycerate. ATP + 3-Phospho-D-glycerate <=> ADP + 3-Phospho-D-glyceroyl phosphate (R01512, EC 2.7.2.3). Catalysed by phosphoglycerate kinase: G9X62_00860.
Step 8: 3-Phospho-D-glycerate <=> 2-Phospho-D-glycerate. 2-Phospho-D-glycerate <=> 3-Phospho-D-glycerate (R01518, EC 5.4.2.12). Catalysed by 2,3-bisphosphoglycerate-independent phosphoglycerate mutase: G9X62_06290.
Step 9: 2-Phospho-D-glycerate <=> Phosphoenolpyruvate. 2-Phospho-D-glycerate <=> Phosphoenolpyruvate + H2O (R00658, EC 4.2.1.11). Catalysed by enolase 1/2/3: eno (G9X62_06280).
Step 10: Phosphoenolpyruvate => Pyruvate. ATP + Pyruvate <=> ADP + Phosphoenolpyruvate (R00200, EC 2.7.1.40). Catalysed by pyruvate kinase: pyk (G9X62_07860).

[Pyruvate oxidation, pyruvate => acetyl-CoA (module M00307, complete in this genome)]
Step 1: Pyruvate + Thiamin diphosphate => 2-(alpha-Hydroxyethyl)thiamine diphosphate. Pyruvate + Thiamin diphosphate <=> 2-(alpha-Hydroxyethyl)thiamine diphosphate + CO2 (R00014, EC 1.2.4.1). Catalysed by pyruvate dehydrogenase E1 component subunit alpha: pdhA (G9X62_04750); pyruvate dehydrogenase E1 component subunit beta: G9X62_03485.
Step 2: 2-(alpha-Hydroxyethyl)thiamine diphosphate + Enzyme N6-(lipoyl)lysine <=> [Dihydrolipoyllysine-residue acetyltransferase] S-acetyldihydrolipoyllysine + Thiamin diphosphate (R03270, EC 1.2.4.1). Catalysed by pyruvate dehydrogenase E1 component subunit alpha: pdhA; pyruvate dehydrogenase E1 component subunit beta: G9X62_03485.
Step 3: [Dihydrolipoyllysine-residue acetyltransferase] S-acetyldihydrolipoyllysine <=> Acetyl-CoA + Enzyme N6-(dihydrolipoyl)lysine. Acetyl-CoA + Enzyme N6-(dihydrolipoyl)lysine <=> CoA + [Dihydrolipoyllysine-residue acetyltransferase] S-acetyldihydrolipoyllysine (R02569, EC 2.3.1.12). Catalysed by pyruvate dehydrogenase E2 component (dihydrolipoyllysine-residue acetyltransferase): G9X62_10700.
  Alternative to steps 1-3: Pyruvate => Acetyl-CoA. Pyruvate + CoA + NAD+ <=> Acetyl-CoA + CO2 + NADH + H+ (R00209, EC 1.2.1.104). Catalysed by pyruvate dehydrogenase E1 component subunit alpha: pdhA; pyruvate dehydrogenase E1 component subunit beta: G9X62_03485; dihydrolipoyl dehydrogenase: lpdA (G9X62_07225), lpdA (G9X62_08775); pyruvate dehydrogenase E2 component (dihydrolipoyllysine-residue acetyltransferase): G9X62_10700.
Step 4: Enzyme N6-(dihydrolipoyl)lysine <=> Enzyme N6-(lipoyl)lysine. Enzyme N6-(dihydrolipoyl)lysine + NAD+ <=> Enzyme N6-(lipoyl)lysine + NADH + H+ (R07618, EC 1.8.1.4). Catalysed by dihydrolipoyl dehydrogenase: lpdA.

[Further reactions]
  alpha-D-Glucose <=> beta-D-Glucose (R01602, EC 5.1.3.3). Catalysed by aldose 1-epimerase: G9X62_06175.
  beta-D-Glucose => beta-D-Glucose 6-phosphate. ATP + beta-D-Glucose <=> ADP + beta-D-Glucose 6-phosphate (R01600, EC 2.7.1.2). Catalysed by glucokinase: G9X62_03605.
  alpha-D-Glucose 6-phosphate <=> beta-D-Glucose 6-phosphate (R02739, EC 5.3.1.9). Catalysed by glucose-6-phosphate isomerase: pgi.
  alpha-D-Glucose 6-phosphate <=> beta-D-Fructose 6-phosphate (R02740, EC 5.3.1.9). Catalysed by glucose-6-phosphate isomerase: pgi.
  D-Glyceraldehyde 3-phosphate => 3-Phospho-D-glycerate. D-Glyceraldehyde 3-phosphate + NADP+ + H2O <=> 3-Phospho-D-glycerate + NADPH + H+ (R01058, EC 1.2.1.9). Catalysed by glyceraldehyde-3-phosphate dehydrogenase (NADP+): G9X62_00050.
  Acetate => Acetyl-CoA. ATP + Acetate + CoA <=> AMP + Diphosphate + Acetyl-CoA (R00235, EC 6.2.1.1). Catalysed by acetyl-CoA synthetase: acs (G9X62_08905).
  Acetaldehyde <=> Acetate. Acetaldehyde + NAD+ + H2O <=> Acetate + NADH + H+ (R00710, EC 1.2.1.3). Catalysed by aldehyde dehydrogenase (NAD+): G9X62_10160.
  Ethanol <=> Acetaldehyde. Ethanol + NADP+ <=> Acetaldehyde + NADPH + H+ (R00746, EC 1.1.1.2). Catalysed by alcohol dehydrogenase (NADP+): G9X62_05390.
  D-Glucose 1-phosphate <=> alpha-D-Glucose 6-phosphate (R00959, EC 5.4.2.2). Catalysed by phosphoglucomutase: G9X62_02755.

[Modules complete in this genome]
  Glycolysis, core module involving three-carbon compounds (M00002)
  Glycolysis (Embden-Meyerhof pathway), glucose => pyruvate (M00001)
  Pyruvate oxidation, pyruvate => acetyl-CoA (M00307)
